Pathway: Peroxisome - Phoenix dactylifera (date palm)
KEGG pathway pda04146
Organism: Phoenix dactylifera (date palm) (Eukaryotes > Plants > Monocots > Palm family)
Derived from the reference map by orthology, which does not show that the pathway is active here.
Class: Cellular Processes > Transport and catabolism

## Interactions and regulation (reference wiring, genes placed by orthology)
  PEX1 is linked to PEX6 (relation type not given).
  PEX7 is linked to 103712013 [PEX5]/103718940 [PEX5] (relation type not given).
  103712013 [PEX5]/103718940 [PEX5] is linked to 103705854 [PEX14] group (103705854 [PEX14], 103701987 [PEX14], 103719436 [PEX14], 120113303 [PEX14]) (relation type not given).
  103711600 [PEX13] group (103711600 [PEX13], 103721094 [PEX13], 103695839 [PEX13], 103723630 [PEX13]) is linked to 103705854 [PEX14] group (relation type not given).

## Genes
  SSE1 (103696747): peroxisome biogenesis protein 16 [K13335]
  103716860: peroxisome biogenesis protein 3-1-like [K13336]
  103723476: LOW QUALITY PROTEIN: peroxisome biogenesis protein 3-1-like [K13336]
  120110521: peroxisome biogenesis protein 3-1-like [K13336]
  103705120: LOW QUALITY PROTEIN: peroxisome biogenesis protein 19-2-like [K13337]
  103711633: peroxisome biogenesis protein 19-2-like isoform X1 [K13337]
  PEX1 (103719364): peroxisome biogenesis protein 1 isoform X1 [K13338; EC 3.6.4.-]
  PEX6 (103722032): peroxisome biogenesis protein 6 [K13339; EC 3.6.4.-]
  PEX7 (103723853): peroxisome biogenesis protein 7 [K13341]
  103712013: peroxisome biogenesis protein 5-like [K13342]
  103718940: peroxisome biogenesis protein 5-like isoform X1 [K13342]
  103705854: peroxisomal membrane protein PEX14-like [K13343]
  103701987: peroxisomal membrane protein PEX14-like isoform X1 [K13343]
  103719436: peroxisomal membrane protein PEX14-like isoform X1 [K13343]
  120113303: peroxisomal membrane protein PEX14-like [K13343]
  103711600: peroxisomal membrane protein 13-like [K13344]
  103721094: peroxisomal membrane protein 13-like isoform X1 [K13344]
  103695839: peroxisomal membrane protein 13-like [K13344]
  103723630: peroxisomal membrane protein 13-like isoform X1 [K13344]
  PEX12 (103703898): peroxisome biogenesis protein 12 isoform X1 [K13345]
  PEX10 (103712719): peroxisome biogenesis factor 10 [K13346; EC 2.3.2.27]
  TED3 (103716346): peroxisome biogenesis protein 2 isoform X1 [K06664; EC 2.3.2.27, 2.3.2.36]
  103702066: peroxisomal membrane protein PMP22-like [K13347]
  103706938: peroxisomal membrane protein PMP22-like [K13347]
  103711830: peroxisomal membrane protein PMP22-like [K13347]
  103709045: protein sym-1-like [K13347]
  103705000: protein sym-1-like isoform X1 [K13347]
  103713357: uncharacterized protein LOC103713357 isoform X7 [K13348]
  103710909: protein Mpv17 [K13348]
  103705275: PXMP2/4 family protein 4-like isoform X1 [K13348]
  103708971: protein Mpv17 [K13348]
  103714610: uncharacterized protein LOC103714610 isoform X1 [K13348]
  103719788: protein SYM1-like [K13348]
  120110539: uncharacterized protein LOC120110539 [K13348]
  103711924: peroxisomal nicotinamide adenine dinucleotide carrier-like isoform X1 [K13354]
  PXN (103723679): peroxisomal nicotinamide adenine dinucleotide carrier isoform X1 [K13354]
  103705628: 2-hydroxyacyl-CoA lyase-like [K12261; EC 4.1.2.63]
  103715163: 2-hydroxyacyl-CoA lyase-like [K12261; EC 4.1.2.63]
  PAHX (103721394): phytanoyl-CoA dioxygenase [K00477; EC 1.14.11.18]
  ACX4 (103709481): acyl-coenzyme A oxidase 4, peroxisomal [K00232; EC 1.3.3.6]
  103706627: acyl-coenzyme A oxidase 4, peroxisomal-like isoform X1 [K00232; EC 1.3.3.6]
  103706693: acyl-coenzyme A oxidase 4, peroxisomal-like isoform X1 [K00232; EC 1.3.3.6]
  103703385: acyl-coenzyme A oxidase 3, peroxisomal-like [K00232; EC 1.3.3.6]
  103717388: peroxisomal acyl-coenzyme A oxidase 1-like [K00232; EC 1.3.3.6]
  ACX2 (103717225): acyl-coenzyme A oxidase 2, peroxisomal [K00232; EC 1.3.3.6]
  103695605: peroxisomal acyl-coenzyme A oxidase 1-like [K00232; EC 1.3.3.6]
  120104428: peroxisomal acyl-coenzyme A oxidase 1-like [K00232; EC 1.3.3.6]
  103714894: 3-ketoacyl-CoA thiolase 2, peroxisomal-like [K07513; EC 2.3.1.16]
  103717936: 3-ketoacyl-CoA thiolase 2, peroxisomal [K07513; EC 2.3.1.16]
  103717737: 3-ketoacyl-CoA thiolase 2, peroxisomal-like [K07513; EC 2.3.1.16]
  SDRB (103713168): peroxisomal 2,4-dienoyl-CoA reductase [K13237; EC 1.3.1.124]
  DCI1 (103707836): delta(3,5)-Delta(2,4)-dienoyl-CoA isomerase, peroxisomal [K12663; EC 5.3.3.21]
  103701335: ABC transporter D family member 1-like [K25819; EC 7.6.2.4]
  103719950: ABC transporter D family member 1-like isoform X1 [K25819; EC 7.6.2.4]
  103706399: long chain acyl-CoA synthetase 4-like isoform X1 [K01897; EC 6.2.1.3]
  103701266: long chain acyl-CoA synthetase 9, chloroplastic-like [K01897; EC 6.2.1.3]
  LACS1 (103701019): long chain acyl-CoA synthetase 1 isoform X3 [K01897; EC 6.2.1.3]
  103708326: long chain acyl-CoA synthetase 4-like [K01897; EC 6.2.1.3]
  103705091: long chain acyl-CoA synthetase 6, peroxisomal-like isoform X1 [K01897; EC 6.2.1.3]
  103703200: long chain acyl-CoA synthetase 9, chloroplastic-like [K01897; EC 6.2.1.3]
  103702972: long chain acyl-CoA synthetase 4-like isoform X1 [K01897; EC 6.2.1.3]
  103710616: LOW QUALITY PROTEIN: probable acyl-activating enzyme 16, chloroplastic [K01897; EC 6.2.1.3]
  103722485: long chain acyl-CoA synthetase 8-like [K01897; EC 6.2.1.3]
  103696900: long chain acyl-CoA synthetase 4-like [K01897; EC 6.2.1.3]
  103696927: long chain acyl-CoA synthetase 2 isoform X1 [K01897; EC 6.2.1.3]
  103697495: long chain acyl-CoA synthetase 6, peroxisomal-like [K01897; EC 6.2.1.3]
  LACS2 (120107080): LOW QUALITY PROTEIN: long chain acyl-CoA synthetase 2-like [K01897; EC 6.2.1.3]
  103703798: nudix hydrolase 19, chloroplastic [K03426; EC 3.6.1.22]
  FAR4 (103715392): probable fatty acyl-CoA reductase 4 [K13356; EC 1.2.1.84]
  120104628: fatty acyl-CoA reductase 2, chloroplastic-like [K13356; EC 1.2.1.84]
  MK (103708015): LOW QUALITY PROTEIN: mevalonate kinase [K00869; EC 2.7.1.36]
  AGT (103723389): serine--glyoxylate aminotransferase isoform X1 [K00830; EC 2.6.1.44, 2.6.1.45, 2.6.1.51]
  103702977: isocitrate dehydrogenase [NADP]-like isoform X1 [K00031; EC 1.1.1.42]
  103713328: isocitrate dehydrogenase [NADP] [K00031; EC 1.1.1.42]
  103723130: isocitrate dehydrogenase [NADP]-like [K00031; EC 1.1.1.42]
  103714115: probable sarcosine oxidase [K00306; EC 1.5.3.1, 1.5.3.7]
  103722608: probable sarcosine oxidase [K00306; EC 1.5.3.1, 1.5.3.7]
  103706236: hydroxymethylglutaryl-CoA lyase, mitochondrial-like [K01640; EC 4.1.3.4]
  103705044: hydroxymethylglutaryl-CoA lyase, mitochondrial-like isoform X1 [K01640; EC 4.1.3.4]
  103713279: hydroxymethylglutaryl-CoA lyase, mitochondrial-like isoform X1 [K01640; EC 4.1.3.4]
  103705751: peroxisomal (S)-2-hydroxy-acid oxidase GLO5 isoform X2 [K11517; EC 1.1.3.15]
  103714819: peroxisomal (S)-2-hydroxy-acid oxidase GLO4-like [K11517; EC 1.1.3.15]
  103697143: peroxisomal (S)-2-hydroxy-acid oxidase GLO5-like isoform X1 [K11517; EC 1.1.3.15]
  103699022: (S)-2-hydroxy-acid oxidase GLO1-like isoform X1 [K11517; EC 1.1.3.15]
  120113291: peroxisomal (S)-2-hydroxy-acid oxidase GLO4-like [K11517; EC 1.1.3.15]
  103698339: catalase isozyme 2-like [K03781; EC 1.11.1.6]
  103723193: catalase isozyme 1 [K03781; EC 1.11.1.6]
  103706873: catalase isozyme 1-like isoform X1 [K03781; EC 1.11.1.6]
  103708648: catalase isozyme 2 [K03781; EC 1.11.1.6]
  103716593: catalase isozyme 1 [K03781; EC 1.11.1.6]
  103698816: superoxide dismutase [Cu-Zn], chloroplastic [K04565; EC 1.15.1.1]
  103711716: superoxide dismutase [Cu-Zn] [K04565; EC 1.15.1.1]
  103714865: superoxide dismutase [Cu-Zn]-like [K04565; EC 1.15.1.1]
  103722793: superoxide dismutase [Cu-Zn]-like [K04565; EC 1.15.1.1]
  103719980: superoxide dismutase [Cu-Zn], chloroplastic [K04565; EC 1.15.1.1]
  103724299: superoxide dismutase [Cu-Zn] [K04565; EC 1.15.1.1]
  MSD1 (103702122): superoxide dismutase [Mn], mitochondrial [K04564; EC 1.15.1.1]
  FSD2 (103718751): superoxide dismutase [Fe], chloroplastic isoform X1 [K04564; EC 1.15.1.1]
  103720416: superoxide dismutase [Mn], mitochondrial [K04564; EC 1.15.1.1]
  FSD3 (103720844): superoxide dismutase [Fe] 2, chloroplastic isoform X1 [K04564; EC 1.15.1.1]
  120108548: LOW QUALITY PROTEIN: superoxide dismutase [Fe], chloroplastic-like [K04564; EC 1.15.1.1]
  120111521: superoxide dismutase [Fe] 2, chloroplastic-like isoform X1 [K04564; EC 1.15.1.1]
  103715913: xanthine dehydrogenase-like isoform X1 [K00106; EC 1.17.1.4, 1.17.3.2]
  IBR1 (103717041): tropinone reductase-like 3 [K11147; EC 1.1.-.-]
